CTP biosynthesis via de novo pathway in Nyctibius bracteatus

Class: Pyrimidine metabolism. Proteins placed by automatic annotation (unreviewed entries).

Sub-pathway: CTP from UDP
Step 2 of 2: CTP synthase (glutamine hydrolyzing) (EC 6.3.4.2). Genes: Ctps1 (NYCBRA_R00728, A0A7K8SPI2), Ctps2 (NYCBRA_R09952, A0A7K8T6D4)
  UTP + L-glutamine + ATP + H2O = CTP + L-glutamate + ADP + phosphate + 2 H(+) [RHEA:26426]
